MapMan bin: Protein biosynthesis > ribosome biogenesis > large ribosomal subunit (LSU) > LSU processome > pre-60S ribosomal subunit nuclear assembly > assembly factor (RPF1)
Species: Utricularia gibba
Database: MapMan bin assignment (PLAZA 5.0)
Identifier: 17.1.2.2.1.4
Parent bin: Protein biosynthesis > ribosome biogenesis > large ribosomal subunit (LSU) > LSU processome > pre-60S ribosomal subunit nuclear assembly

Genes assigned to this bin (1):
- unitig_747.g21998
